Tetrahydrofolate biosynthesis in Corynebacterium lactis RW2-5

Class: Cofactor biosynthesis. Proteins placed by automatic annotation (unreviewed entries).

Sub-pathway: 2-amino-4-hydroxy-6-hydroxymethyl-7,8-dihydropteridine diphosphate from 7,8-dihydroneopterin triphosphate
Step 3 of 4: dihydroneopterin aldolase (EC 4.1.2.25); 7,8-dihydroneopterin oxygenase (EC 1.13.11.81). Genes: CLAC_10850 (A0A0K2H2Y8)
  7,8-dihydroneopterin = 6-hydroxymethyl-7,8-dihydropterin + glycolaldehyde [RHEA:10540]
  7,8-dihydroneopterin + O2 = 7,8-dihydroxanthopterin + glycolaldehyde + formate + H(+) [RHEA:45332]
Step 4 of 4: 2-amino-4-hydroxy-6-hydroxymethyldihydropteridine diphosphokinase (EC 2.7.6.3). Genes: CLAC_10845 (A0A0K2H211)
  6-hydroxymethyl-7,8-dihydropterin + ATP = (7,8-dihydropterin-6-yl)methyl diphosphate + AMP + H(+) [RHEA:11412]

Sub-pathway: 7,8-dihydrofolate from 2-amino-4-hydroxy-6-hydroxymethyl-7,8-dihydropteridine diphosphate and 4-aminobenzoate
Step 1 of 2: dihydropteroate synthase (EC 2.5.1.15). Genes: CLAC_10855 (A0A0K2H217)
  (7,8-dihydropterin-6-yl)methyl diphosphate + 4-aminobenzoate = 7,8-dihydropteroate + diphosphate [RHEA:19949]

Sub-pathway: 5,6,7,8-tetrahydrofolate from 7,8-dihydrofolate
Step 1 of 1: dihydrofolate reductase (EC 1.5.1.3). Genes: CLAC_02540 (A0A0K2GZB1)
  (6S)-5,6,7,8-tetrahydrofolate + NADP(+) = 7,8-dihydrofolate + NADPH + H(+) [RHEA:15009]

Not placed at a step:
Other members. Genes: CLAC_04250 (A0A0K2GZD0)
